Malonyl-CoA biosynthesis in Alteraurantiacibacter buctensis

Class: Lipid metabolism. Proteins placed by automatic annotation (unreviewed entries).

Sub-pathway: malonyl-CoA from acetyl-CoA
Step 1 of 1: biotin carboxylase (EC 6.3.4.14). Genes: accC (GRI99_13020, A0A844YZN3)
  N(6)-biotinyl-L-lysyl-[protein] + hydrogencarbonate + ATP = N(6)-carboxybiotinyl-L-lysyl-[protein] + ADP + phosphate + H(+) [RHEA:13501]
Step 1 of 1: acetyl-CoA carboxytransferase (EC 2.1.3.15). Genes: accD (GRI99_07570, A0A844YX02), accA (GRI99_12310, A0A844Z085)
  N(6)-carboxybiotinyl-L-lysyl-[protein] + acetyl-CoA = N(6)-biotinyl-L-lysyl-[protein] + malonyl-CoA [RHEA:54728]
